A KEGG organism pathway
Organism: Allofrancisella guangzhouensis (Prokaryotes > Bacteria > other Gammaproteobacteria > Allofrancisella)
Derived from the reference map by orthology, which does not show that the pathway is active here.
Only part of this genome's gene assignments is listed here.

[Reactions]
2-Oxoadipate => Glutaryl-CoA. 2-Oxoadipate + CoA + NAD+ <=> Glutaryl-CoA + CO2 + NADH + H+ (R01933, EC 1.2.1.-). Catalysed by dihydrolipoyl dehydrogenase: SD28_03235.

The pathway described above: Tryptophan metabolism - Allofrancisella guangzhouensis
KEGG pathway fgu00380
Class: Metabolism > Amino acid metabolism
